Menaquinone biosynthesis in Candidatus Amoebophilus asiaticus 5a2

Genome GCF_000020565.1 (Bacteroidota); 3 of 12 orthologous groups present.

- MenH, 2-succinyl-6-hydroxy-2,4-cyclohexadiene-1-carboxylate synthase (COG0596; EC 4.2.99.20): AASI_RS04230 (WP_012472966.1, 252 aa)
- MenE/FadK, O-succinylbenzoic acid-CoA ligase (COG0318; EC 6.2.1.26): AASI_RS04105 (WP_012472945.1, 564 aa)
- MenA, 1,4-dihydroxy-2-naphthoate polyprenyltransferase (COG1575; EC 2.5.1.74): AASI_RS05170 (WP_044283042.1, 301 aa)
Not found in this genome: MenF (COG1169), MenD (COG1165), MenC (COG1441), MenB (COG0447), FadM (COG0824), MqnA (COG1427), Add (COG1816), MtnN (COG0775), MqnD (COG2107)
